Organism: Klebsiella terrigena. Proteins placed by automatic annotation (unreviewed entries).

Sub-pathway: AMP from ADP
Step 1 of 1: adenylate kinase (EC 2.7.4.3). Genes: adk (NCTC9997_04800, A0A1V2BSC5)
  AMP + ATP = 2 ADP [RHEA:12973]

Sub-pathway: AMP from adenine
Step 1 of 1: adenine phosphoribosyltransferase (EC 2.4.2.7). Genes: apt (NCTC9997_04805, A0A1V2BSB3)
  AMP + diphosphate = 5-phospho-alpha-D-ribose 1-diphosphate + adenine [RHEA:16609]

Pathway: AMP biosynthesis via salvage pathway (purine metabolism) in Klebsiella terrigena.
